AGORA2 Klebsiella oxytoca CAV1335: NAD metabolism
Organism: Klebsiella oxytoca CAV1335
18 reactions and 20 genes.
Reactions are grouped by the subsystem they have in other AGORA2 strains.

1. L-aspartate oxidase, EC 1.4.3.16
   L-aspartate + H2O + O2 → Hydrogen peroxide + Ammonium + Oxaloacetate  (cytoplasm)
   Genes: Klebsiella_oxytoca_CAV1335__.RAST.CDS.5018
   MetaNetX MNXR81763

2. L-aspartate oxidase, EC 1.4.3.16
   L-aspartate + Fumarate → H+ + Iminoaspartate + Succinate  (cytoplasm)

3. quinolinate synthase, EC 4.1.99.-
   Dihydroxyacetone phosphate + Iminoaspartate → 2 H2O + phosphate + quinolinate(2-)  (cytoplasm)
   Genes: Klebsiella_oxytoca_CAV1335__.RAST.CDS.1696
   MetaNetX MNXR84092

4. Nicotinate-Nucleotide Diphosphorylase (Carboxylating), EC 2.4.2.19
   2 H+ + 5-Phospho-alpha-D-ribose 1-diphosphate + quinolinate(2-) → CO2 + Nicotinate D-ribonucleotide + Diphosphate  (cytoplasm)
   Genes: Klebsiella_oxytoca_CAV1335__.RAST.CDS.2591
   Rhea 12736; KEGG R03348; MetaNetX MNXR101980

5. Nicotinate-Nucleotide Adenylyltransferase, EC 2.7.7.1, 2.7.7.18
   ATP + H+ + Nicotinate D-ribonucleotide → Deamino-NAD+ + Diphosphate  (cytoplasm)
   Genes: Klebsiella_oxytoca_CAV1335__.RAST.CDS.1801
   Rhea 22863; KEGG R03005; MetaNetX MNXR101978

6. NAD synthase (nh3), EC 6.3.1.5, 6.3.5.1
   ATP + Deamino-NAD+ + Ammonium → AMP + H+ + NAD+ + Diphosphate  (cytoplasm)
   Genes: Klebsiella_oxytoca_CAV1335__.RAST.CDS.1088
   Rhea 21191; KEGG R00189; MetaNetX MNXR101897

7. Nicotinate-nucleotide dimethylbenzimidazole phosphoribosyltransferase, EC 2.4.2.21
   5,6-Dimethylbenzimidazole + Nicotinate D-ribonucleotide → N1-(5-Phospho-alpha-D-ribosyl)-5,6-dimethylbenzimidazole + H+ + Nicotinate  (cytoplasm)
   Genes: Klebsiella_oxytoca_CAV1335__.RAST.CDS.4712
   MetaNetX MNXR3837

8. NAPRTase, EC 2.4.2.11
   H+ + Nicotinate + 5-Phospho-alpha-D-ribose 1-diphosphate → Nicotinate D-ribonucleotide + Diphosphate  (cytoplasm)
   Genes: Klebsiella_oxytoca_CAV1335__.RAST.CDS.1482
   MetaNetX MNXR101910

9. Nicotinate D-Ribonucleotide Phosphohydrolase, EC 3.1.3.-, 3.1.3.5
   H2O + Nicotinate D-ribonucleotide → Nicotinate D-ribonucleoside + phosphate  (cytoplasm)
   Genes: Klebsiella_oxytoca_CAV1335__.RAST.CDS.3374 or Klebsiella_oxytoca_CAV1335__.RAST.CDS.2150
   Rhea 30938; KEGG R03346; MetaNetX MNXR102027

10. nucleotide phosphatase, EC 2.4.2.1
   H+ + Nicotinate + alpha-D-Ribose 1-phosphate ⇌ Nicotinate D-ribonucleoside + phosphate  (cytoplasm)
   Genes: Klebsiella_oxytoca_CAV1335__.RAST.CDS.2029 or Klebsiella_oxytoca_CAV1335__.RAST.CDS.2751 or Klebsiella_oxytoca_CAV1335__.RAST.CDS.1146
   MetaNetX MNXR3856

11. L-aspartate oxidase, EC 1.4.3.16
   L-aspartate + O2 → Hydrogen peroxide + H+ + Iminoaspartate  (cytoplasm)
   Genes: Klebsiella_oxytoca_CAV1335__.RAST.CDS.5018
   MetaNetX MNXR81767

12. NAD Kinase, EC 2.7.1.23
   ATP + NAD+ → ADP + H+ + NADP+  (cytoplasm)
   Genes: Klebsiella_oxytoca_CAV1335__.RAST.CDS.4981
   Rhea 18632; KEGG R00104; MetaNetX MNXR101882

13. NAD kinase (dTTP), EC 2.7.1.23
   dTTP + NAD+ → dTDP + H+ + NADP+  (cytoplasm)
   Genes: Klebsiella_oxytoca_CAV1335__.RAST.CDS.4981
   MetaNetX MNXR94325

14. nicotinamide-nucleotide adenylyltransferase, EC 2.7.7.1, 2.7.7.18
   ATP + H+ + NMN → NAD+ + Diphosphate  (cytoplasm)
   Genes: Klebsiella_oxytoca_CAV1335__.RAST.CDS.2746
   Rhea 21363; KEGG R00137; MetaNetX MNXR95841

15. NMN phosphatase, EC 3.1.3.2
   ADP + H+ + NMN → ATP + N-Ribosylnicotinamide  (cytoplasm)
   Genes: Klebsiella_oxytoca_CAV1335__.RAST.CDS.2746
   MetaNetX MNXR4644

16. Purine-Nucleoside Phosphorylase, EC 2.4.2.-, 2.4.2.1
   phosphate + N-Ribosylnicotinamide ⇌ H+ + Nicotinamide + alpha-D-Ribose 1-phosphate  (cytoplasm)
   Genes: Klebsiella_oxytoca_CAV1335__.RAST.CDS.2029 or Klebsiella_oxytoca_CAV1335__.RAST.CDS.2751 or Klebsiella_oxytoca_CAV1335__.RAST.CDS.1146 or Klebsiella_oxytoca_CAV1335__.RAST.CDS.3334
   KEGG R02294; MetaNetX MNXR103048

17. nicotinamidase, EC 3.5.1.19
   H2O + Nicotinamide → Nicotinate + Ammonium  (cytoplasm)
   Genes: Klebsiella_oxytoca_CAV1335__.RAST.CDS.879 or Klebsiella_oxytoca_CAV1335__.RAST.CDS.1120
   MetaNetX MNXR83458

18. NAD(P) transhydrogenase (B-specific), EC 1.6.1.1
   NAD+ + NADPH ⇌ NADH + NADP+  (cytoplasm)
   Genes: Klebsiella_oxytoca_CAV1335__.RAST.CDS.3355 or Klebsiella_oxytoca_CAV1335__.RAST.CDS.262 or Klebsiella_oxytoca_CAV1335__.RAST.CDS.263
   MetaNetX MNXR3771